Organism: Streptomyces puniciscabiei. Proteins placed by automatic annotation (unreviewed entries).

Member: glutamate--cysteine ligase (EC 6.3.2.2). Genes: egtA (FB563_7154, A0A542SZN0)
  L-cysteine + L-glutamate + ATP = gamma-L-glutamyl-L-cysteine + ADP + phosphate + H(+) [RHEA:13285]
Member: L-histidine N(alpha)-methyltransferase (EC 2.1.1.44). Genes: egtD (FB563_7157, A0A542SZF3)
  L-histidine + 3 S-adenosyl-L-methionine = hercynine + 3 S-adenosyl-L-homocysteine + 3 H(+) [RHEA:38471]
Member: gamma-glutamyl hercynylcysteine S-oxide synthase (EC 1.14.99.50). Genes: egtB (FB563_7155, A0A542SZF1)
  gamma-L-glutamyl-L-cysteine + hercynine + O2 = gamma-L-glutamyl-hercynylcysteine S-oxide + H2O [RHEA:42672]
Member: gamma-glutamyl hercynylcysteine S-oxide hydrolase (EC 3.5.1.118). Genes: egtC (FB563_7156, A0A542SZF2)
  gamma-L-glutamyl-hercynylcysteine S-oxide + H2O = S-(hercyn-2-yl)-L-cysteine S-oxide + L-glutamate [RHEA:42684]

Pathway: ergothioneine biosynthesis (amino-acid biosynthesis) in Streptomyces puniciscabiei.
